# Atp6v1d
Organism: Mus musculus (translated from human by orthology)
Evidence: text mining, prediction, high-throughput screens or automatic expansion of pathway diagrams; not curated as such by hand
Identifier: P57746
Protein name: V-type proton ATPase subunit D

Text-mined or predicted regulation:
- Transcription factors without a cited paper, each regulates transcription of Atp6v1d: Ctcf [ENCODE-proximal, PAZAR, DoRothEA confidence D]; Elk4, Nrf1 [ENCODE-proximal]; Ets1 [JASPAR, PAZAR, DoRothEA confidence C]; Foxa1, Foxp1, Tfap2c [PAZAR, DoRothEA confidence D]; Hoxb7 [ReMap, DoRothEA confidence D]